AMP biosynthesis via de novo pathway in Streptococcus pasteurianus ATCC 43144

Class: Purine metabolism. Proteins placed by automatic annotation (unreviewed entries).

Sub-pathway: AMP from IMP
Step 1 of 2: adenylosuccinate synthase (EC 6.3.4.4). Genes: purA (SGPB_1921, F5X3Q9)
  IMP + L-aspartate + GTP = N(6)-(1,2-dicarboxyethyl)-AMP + GDP + phosphate + 2 H(+) [RHEA:15753]
Step 2 of 2: adenylosuccinate lyase (EC 4.3.2.2). Genes: purB (SGPB_0038, F5X438)
  (2S)-2-[5-amino-1-(5-phospho-beta-D-ribosyl)imidazole-4-carboxamido]succinate = 5-amino-1-(5-phospho-beta-D-ribosyl)imidazole-4-carboxamide + fumarate [RHEA:23920]
  N(6)-(1,2-dicarboxyethyl)-AMP = fumarate + AMP [RHEA:16853]
